# Vesicle trafficking > post-Golgi trafficking > vesicle tethering

Organism: Saccharum spontaneum
Source: MapMan bin assignment (PLAZA 5.0)

Vesicle trafficking > post-Golgi trafficking > vesicle tethering > RAB-GTPase activities (108):
- Sspon.01G0002670-1A
- Sspon.01G0002670-2B
- Sspon.01G0002670-3C
- Sspon.01G0002740-1A
- Sspon.01G0002990-1A
- Sspon.01G0002990-2B
- Sspon.01G0002990-3C
- Sspon.01G0002990-4D
- Sspon.01G0004910-2D
- Sspon.01G0005050-2B
- Sspon.01G0005050-3C
- Sspon.01G0005050-4D
- Sspon.01G0031230-1A
- Sspon.01G0031230-2B
- Sspon.01G0031230-3D
- Sspon.01G0032430-1A
- Sspon.01G0032430-1P
- Sspon.01G0032430-2D
- Sspon.01G0047980-1B
- Sspon.01G0047980-2D
- Sspon.02G0002770-1A
- Sspon.02G0002770-2C
- Sspon.02G0002830-1A
- Sspon.02G0002830-2B
- Sspon.02G0003210-1A
- Sspon.02G0003210-1P
- Sspon.02G0003210-2C
- Sspon.02G0007140-1A
- Sspon.02G0007140-1P
- Sspon.02G0007140-2C
- Sspon.02G0009560-1A
- Sspon.02G0009560-3C
- Sspon.02G0009560-4D
- Sspon.02G0016540-1A
- Sspon.02G0016540-2C
- Sspon.02G0017530-1A
- Sspon.02G0017530-1P
- Sspon.02G0017530-2B
- Sspon.02G0017530-3C
- Sspon.02G0020990-1A
- Sspon.02G0020990-2B
- Sspon.02G0020990-3D
- Sspon.02G0021850-1A
- Sspon.02G0021850-2B
- Sspon.02G0021850-3C
- Sspon.02G0022790-2C
- Sspon.02G0022800-1A
- Sspon.02G0022800-2B
- Sspon.02G0032790-1B
- Sspon.02G0057880-1D
- Sspon.03G0002730-1A
- Sspon.03G0002730-2C
- Sspon.03G0004860-1A
- Sspon.03G0007760-1A
- Sspon.03G0007760-2B
- Sspon.03G0007760-3C
- Sspon.03G0007760-4D
- Sspon.03G0007770-1T
- Sspon.03G0009350-1A
- Sspon.03G0009350-1P
- Sspon.03G0009350-2B
- Sspon.03G0009350-2P
- Sspon.03G0009350-3C
- Sspon.03G0009410-1A
- Sspon.03G0024570-1A
- Sspon.03G0024570-2B
- Sspon.03G0033290-1B
- Sspon.03G0033290-1P
- Sspon.03G0033290-2C
- Sspon.04G0007070-1A
- Sspon.04G0007070-2C
- Sspon.04G0007070-3D
- Sspon.04G0009480-1A
- Sspon.04G0009480-2C
- Sspon.04G0031940-1C
- Sspon.05G0000040-1A
- Sspon.05G0025240-1B
- Sspon.05G0025240-2C
- Sspon.05G0025240-3D
- Sspon.06G0002420-1A
- Sspon.06G0002420-2B
- Sspon.06G0002420-3C
- Sspon.06G0002420-4D
- Sspon.06G0022810-1B
- Sspon.06G0022810-1T
- Sspon.06G0022810-2C
- Sspon.07G0002110-1A
- Sspon.07G0002110-2D
- Sspon.07G0004190-1A
- Sspon.07G0004190-1P
- Sspon.07G0004190-2B
- Sspon.07G0004190-3D
- Sspon.07G0004200-1A
- Sspon.07G0004200-1P
- Sspon.07G0004200-1T
- Sspon.07G0004200-2B
- Sspon.07G0006240-1A
- Sspon.07G0006240-2B
- Sspon.07G0016260-1A
- Sspon.07G0016260-1P
- Sspon.07G0016260-2B
- Sspon.07G0016260-3C
- Sspon.08G0001430-2D
- Sspon.08G0007650-2B
- Sspon.08G0007650-3C
- Sspon.08G0007650-4D
- Sspon.08G0017420-1B
- Sspon.08G0017420-2C

Vesicle trafficking > post-Golgi trafficking > vesicle tethering > Golgin-mediated tethering (24):
Sspon.06G0022070-3D, Sspon.02G0028110-3C, Sspon.02G0007760-1A, Sspon.02G0035820-1B, Sspon.05G0031560-1C, Sspon.02G0007760-3C, Sspon.02G0007760-2B, Sspon.07G0002320-2B, Sspon.07G0002320-1A, Sspon.01G0047100-2C, Sspon.02G0028110-4D, Sspon.01G0047100-3D, Sspon.03G0006620-1A, Sspon.02G0028110-2B, Sspon.07G0002320-3C, Sspon.03G0006620-2D, Sspon.06G0022070-1B, Sspon.06G0022070-2C, Sspon.01G0047100-1B, Sspon.05G0031560-1P, Sspon.03G0006620-1T, Sspon.02G0028110-1A, Sspon.02G0035820-2C, Sspon.07G0021780-1B

Vesicle trafficking > post-Golgi trafficking > vesicle tethering > RAB-GTPase activation (61):
- Sspon.01G0021720-2B
- Sspon.06G0002260-1A
- Sspon.02G0017900-2B
- Sspon.02G0017900-4D
- Sspon.06G0002260-3C
- Sspon.03G0003240-2B
- Sspon.04G0035210-1D
- Sspon.06G0007700-1T
- Sspon.04G0030650-1C
- Sspon.03G0000740-1A
- Sspon.06G0002260-4D
- Sspon.01G0030600-3D
- Sspon.06G0007700-1A
- Sspon.01G0007460-3C
- Sspon.04G0030650-2D
- Sspon.06G0013980-1A
- Sspon.06G0002260-2B
- Sspon.04G0005190-2D
- Sspon.01G0030600-1A
- Sspon.01G0030600-2B
- Sspon.07G0035830-1D
- Sspon.03G0003240-2P
- Sspon.02G0017900-1A
- Sspon.03G0003240-1A
- Sspon.03G0003240-3P
- Sspon.06G0020450-1B
- Sspon.03G0003240-4D
- Sspon.03G0000740-3C
- Sspon.01G0021720-1A
- Sspon.02G0006550-2D
- Sspon.05G0013170-1A
- Sspon.01G0007460-4D
- Sspon.03G0003240-3C
- Sspon.05G0013170-1T
- Sspon.02G0009640-2B
- Sspon.05G0013170-2B
- Sspon.03G0000740-2B
- Sspon.01G0047360-1P
- Sspon.02G0009640-4D
- Sspon.08G0019100-1B
- Sspon.07G0002220-1A
- Sspon.02G0009640-1A
- Sspon.06G0020450-2C
- Sspon.05G0013170-4D
- Sspon.02G0017900-3C
- Sspon.05G0013170-3C
- Sspon.03G0017920-2B
- Sspon.01G0030600-1P
- Sspon.06G0020450-3D
- Sspon.04G0005180-4D
- Sspon.01G0021720-3C
- Sspon.01G0047360-2D
- Sspon.02G0006550-1A
- Sspon.03G0039610-1C
- Sspon.06G0002260-1P
- Sspon.01G0026660-1A
- Sspon.01G0007460-2B
- Sspon.01G0007460-1A
- Sspon.02G0009640-3C
- Sspon.06G0007700-2D
- Sspon.06G0020450-1P

Vesicle trafficking > post-Golgi trafficking > vesicle tethering > RAB-GTPase guanyl-nucleotide exchange (2):
Sspon.05G0001290-1A Sspon.05G0001290-2D

Vesicle trafficking > post-Golgi trafficking > vesicle tethering > RAB-GTPase membrane association (47):
Sspon.07G0005810-4D Sspon.01G0048590-2D Sspon.03G0023060-1A Sspon.04G0019290-1A Sspon.07G0036440-1D Sspon.01G0048590-1B Sspon.02G0020970-2B Sspon.04G0019290-3D Sspon.03G0034940-2C Sspon.04G0019290-2C Sspon.08G0003740-1P Sspon.02G0020970-3D Sspon.07G0006590-3C Sspon.03G0045060-1D Sspon.07G0007790-2B Sspon.07G0006590-2B Sspon.01G0012920-1A Sspon.07G0016740-3C Sspon.03G0023060-3D Sspon.03G0024960-3D Sspon.07G0016740-4D Sspon.01G0028110-1A Sspon.07G0005810-3C Sspon.07G0016740-1P Sspon.01G0028110-3D
Sspon.03G0042900-1C Sspon.03G0045060-1P Sspon.07G0016740-2P Sspon.02G0020970-1A Sspon.07G0023710-1B Sspon.06G0001850-1A Sspon.02G0050930-1C Sspon.07G0016740-2B Sspon.07G0005810-1A Sspon.03G0023060-2C Sspon.07G0031840-1C Sspon.07G0031840-2D Sspon.07G0023710-2C Sspon.03G0034940-1B Sspon.01G0012920-3D Sspon.01G0012920-2C Sspon.06G0001850-2D Sspon.08G0003740-1A Sspon.01G0028110-2C Sspon.07G0007790-3C Sspon.07G0006590-1A Sspon.07G0007790-1A

Vesicle trafficking > post-Golgi trafficking > vesicle tethering > RAB5-RAB7-dependent pathway (23):
- Sspon.01G0002990-1A
- Sspon.01G0002990-2B
- Sspon.01G0002990-3C
- Sspon.01G0002990-4D
- Sspon.01G0016740-1A
- Sspon.01G0016740-1P
- Sspon.01G0016740-2B
- Sspon.01G0032380-1A
- Sspon.01G0032380-2B
- Sspon.01G0032380-3D
- Sspon.02G0018960-1A
- Sspon.02G0018960-3D
- Sspon.03G0007380-1A
- Sspon.03G0007380-2D
- Sspon.03G0025640-2C
- Sspon.06G0006180-1A
- Sspon.06G0006180-2B
- Sspon.06G0006180-3C
- Sspon.06G0006180-4D
- Sspon.08G0005170-1A
- Sspon.08G0005170-1P
- Sspon.08G0005170-2B
- Sspon.08G0005170-3C

Vesicle trafficking > post-Golgi trafficking > vesicle tethering > TRAPP-II complex-specific components (19):
Sspon.02G0027250-2B, Sspon.02G0048760-1C, Sspon.02G0027250-3C, Sspon.05G0007620-2D, Sspon.05G0007630-2C, Sspon.02G0048760-2D, Sspon.06G0006680-2B, Sspon.02G0043930-3D, Sspon.02G0043930-2C, Sspon.01G0020620-2B, Sspon.01G0020620-1A, Sspon.01G0020620-3C, Sspon.02G0043930-1B, Sspon.02G0028410-1A, Sspon.02G0027250-1A, Sspon.02G0027250-4D, Sspon.02G0028410-2B, Sspon.05G0007630-1A, Sspon.02G0028410-3D

Vesicle trafficking > post-Golgi trafficking > vesicle tethering > TRAPP-III-complex-specific components (4):
Sspon.04G0004920-1A Sspon.04G0004920-2B Sspon.04G0004920-3C Sspon.04G0004920-4D

Vesicle trafficking > post-Golgi trafficking > vesicle tethering > GARP/EARP complexes (19):
Sspon.01G0012440-1A Sspon.01G0012440-2P Sspon.05G0015580-1A Sspon.01G0019970-2D Sspon.05G0015580-1P Sspon.03G0045090-1D Sspon.01G0012440-2B Sspon.03G0000770-3C Sspon.05G0015580-2D Sspon.03G0000770-1A Sspon.01G0046730-1B Sspon.03G0000770-4D Sspon.03G0000770-2B Sspon.01G0046730-2D Sspon.01G0013900-2B Sspon.01G0013900-1A Sspon.01G0012440-1P Sspon.01G0012440-4D Sspon.01G0013900-3C

Vesicle trafficking > post-Golgi trafficking > vesicle tethering > HOPS/CORVET tethering complexes (23):
Sspon.03G0031970-1B Sspon.05G0001110-1P Sspon.01G0027030-2D Sspon.05G0031450-1C Sspon.06G0023430-2C Sspon.01G0027010-2C Sspon.04G0034470-1C Sspon.07G0016320-1A Sspon.05G0026470-1B Sspon.01G0027010-1A Sspon.01G0027030-1A Sspon.05G0026470-2C Sspon.07G0016320-2C Sspon.04G0034470-2D Sspon.03G0031970-2D Sspon.03G0013210-1A Sspon.03G0013210-2B Sspon.05G0026470-2P Sspon.06G0034370-1D Sspon.06G0023430-1B Sspon.07G0016320-3D Sspon.05G0026470-1P Sspon.05G0026470-3D

Identifier: 22.3.4
Parent bin: Vesicle trafficking > post-Golgi trafficking
Child terms with annotated genes: Vesicle trafficking > post-Golgi trafficking > vesicle tethering > RAB-GTPase activities (108); Vesicle trafficking > post-Golgi trafficking > vesicle tethering > Golgin-mediated tethering (24); Vesicle trafficking > post-Golgi trafficking > vesicle tethering > RAB-GTPase activation (61); Vesicle trafficking > post-Golgi trafficking > vesicle tethering > RAB-GTPase guanyl-nucleotide exchange (2); Vesicle trafficking > post-Golgi trafficking > vesicle tethering > RAB-GTPase membrane association (47); Vesicle trafficking > post-Golgi trafficking > vesicle tethering > RAB5-RAB7-dependent pathway (23); Vesicle trafficking > post-Golgi trafficking > vesicle tethering > TRAPP-II complex-specific components (19); Vesicle trafficking > post-Golgi trafficking > vesicle tethering > TRAPP-III-complex-specific components (4); Vesicle trafficking > post-Golgi trafficking > vesicle tethering > GARP/EARP complexes (19); Vesicle trafficking > post-Golgi trafficking > vesicle tethering > HOPS/CORVET tethering complexes (23)
